Hypericibacter-adhaerens (paromita98/RECONSTRUCTION-OF-GENOME-SCALE-METABOLIC-MODEL): L-asparagine biosynthesis III (tRNA-dependent)
Organism: Hypericibacter adhaerens
5 reactions and 15 genes.

reaction | equation | compartment | EC | gene rule | PMID
rxn00189_c0: L-Glutamine amidohydrolase | H2O + L-Glutamine -> NH3 + L-Glutamate | cytosol | 3.5.1.38, 3.5.1.2 | NZ_CP042582_1_4037389_4038069 | -
rxn01153_c0: D-Glutamine amidohydrolase | H2O + D-Glutamine -> NH3 + D-Glutamate | cytosol | 3.5.1.38, 3.5.1.2 | NZ_CP042582_1_4037389_4038069 | -
rxn06936_c0: L-Aspartate:tRNA(Asp) ligase (AMP-forming) | ATP + L-Aspartate + tRNA(Asp) <-> PPi + H+ + AMP + L-Aspartyl-tRNA(Asp) | cytosol | 6.1.1.23, 6.1.1.12 | NZ_CP042582_1_3465887_3464115 | -
rxn06433_c0: L-Aspartate:tRNAAsn ligase (AMP-forming) | ATP + L-Aspartate + tRNA(Asn) -> PPi + H+ + AMP + Asp-tRNA(Asn) | cytosol | 6.1.1.23 | NZ_CP042582_1_3465887_3464115 | -
rxn90115_c0: asparaginyl-tRNA synthase (glutamine-hydrolysing) | 2 H2O + ATP + L-Glutamine + Asp-tRNA(Asn) -> Phosphate + 2 H+ + ADP + L-Glutamate + L-Asparagine + tRNA(Asn) | cytosol | 6.3.5.6 | (NZ_CP042582_1_1076365_1074977 or NZ_CP042582_1_1440955_1439597 or NZ_CP042582_1_2463853_2465196 or NZ_CP042582_1_3422796_3421339 or NZ_CP042582_1_3455505_3454099 or NZ_CP042582_1_3993628_3995010 or NZ_CP042582_1_3995054_3996439 or NZ_CP042582_1_4216310_4214895 or NZ_CP042582_1_4517993_4519372 or NZ_CP042582_1_4998554_4999975 or NZ_CP042582_1_74892_73543 or NZ_CP042582_1_768443_767067) and NZ_CP042582_1_3421267_3419873 | -

Genes: NZ_CP042582_1_4037389_4038069, NZ_CP042582_1_3465887_3464115, NZ_CP042582_1_1076365_1074977, NZ_CP042582_1_1440955_1439597, NZ_CP042582_1_2463853_2465196, NZ_CP042582_1_3422796_3421339, NZ_CP042582_1_3455505_3454099, NZ_CP042582_1_3993628_3995010, NZ_CP042582_1_3995054_3996439, NZ_CP042582_1_4216310_4214895, NZ_CP042582_1_4517993_4519372, NZ_CP042582_1_4998554_4999975, NZ_CP042582_1_74892_73543, NZ_CP042582_1_768443_767067, NZ_CP042582_1_3421267_3419873